Organism: Marchantia polymorpha
Source: MapMan bin assignment (PLAZA 5.0)

Genes assigned to this bin (1):
- Mapoly0121s0042

MapMan bin: Cytoskeleton organisation > microfilament network > actin polymerisation > Arp2/3 actin polymerization initiation complex > component Arp3
Identifier: 20.2.2.1.2
Parent bin: Cytoskeleton organisation > microfilament network > actin polymerisation > Arp2/3 actin polymerization initiation complex
